Protein export - Fusobacterium hominis
KEGG pathway fho03060
Organism: Fusobacterium hominis (Prokaryotes > Bacteria > Fusobacteriota > Fusobacterium)
The steps and any description are KEGG's general ones. This genome's genes are matched to them by orthology.
Class: Genetic Information Processing > Folding, sorting and degradation

## Genes
* secY (H9Q81_08485): preprotein translocase subunit SecY [K03076]
* secE (H9Q81_07085): preprotein translocase subunit SecE [K03073]
* secG (H9Q81_05220): preprotein translocase subunit SecG [K03075]
* secD (H9Q81_00585): protein translocase subunit SecD [K03072]
* secF (H9Q81_00590): protein translocase subunit SecF [K03074]
* yajC (H9Q81_06640): preprotein translocase subunit YajC [K03210]
* H9Q81_07815: membrane protein insertase YidC [K03217]
* secA (H9Q81_00220): preprotein translocase subunit SecA [K03070; EC 7.4.2.8]
* ffh (H9Q81_05415): signal recognition particle protein [K03106; EC 3.6.5.4]
* ffs (H9Q81_00820): signal recognition particle sRNA small type [K01983]
* ftsY (H9Q81_04015): signal recognition particle-docking protein FtsY [K03110]
* lepB (H9Q81_06815): signal peptidase I [K03100; EC 3.4.21.89]
* lspA (H9Q81_05440): signal peptidase II [K03101; EC 3.4.23.36]
